Agmatine biosynthesis in Cedecea lapagei

Class: Amine and polyamine biosynthesis. Proteins placed by automatic annotation (unreviewed entries).

Sub-pathway: agmatine from L-arginine
Step 1 of 1: arginine decarboxylase (EC 4.1.1.19). Genes: speA (NCTC11466_00598, A0A447UXP7)
  L-arginine + H(+) = agmatine + CO2 [RHEA:17641]
